A KEGG organism pathway
Organism: Vibrio ruber (Prokaryotes > Bacteria > other Gammaproteobacteria > Vibrio)
Projected from a reference pathway through KEGG orthologs, so not all of it need apply to this organism.

Genes:
  tolC (RND59_03515): outer membrane channel protein TolC [K12340]
  gspD (RND59_07320): type II secretion system secretin GspD [K02453]
  gspC (RND59_07315): type II secretion system protein GspC [K02452]
  gspF (RND59_07330): type II secretion system inner membrane protein GspF [K02455]
  gspG (RND59_07335): type II secretion system major pseudopilin GspG [K02456]
  gspH (RND59_07340): type II secretion system minor pseudopilin GspH [K02457]
  gspI (RND59_07345): type II secretion system minor pseudopilin GspI [K02458]
  gspJ (RND59_07350): type II secretion system minor pseudopilin GspJ [K02459]
  gspK (RND59_07355): type II secretion system minor pseudopilin GspK [K02460]
  gspL (RND59_07360): type II secretion system protein GspL [K02461]
  RND59_07365: type II secretion system protein M [K02462]
  gspE (RND59_07325): type II secretion system ATPase GspE [K02454; EC 7.4.2.8]
  secD (RND59_02380): protein translocase subunit SecD [K03072]
  secF (RND59_02375): protein translocase subunit SecF [K03074]
  secE (RND59_07675): preprotein translocase subunit SecE [K03073]
  secG (RND59_03125): preprotein translocase subunit SecG [K03075]
  secY (RND59_04295): preprotein translocase subunit SecY [K03076]
  yajC (RND59_02385): preprotein translocase subunit YajC [K03210]
  yidC (RND59_06160): membrane protein insertase YidC [K03217]
  secA (RND59_09690): preprotein translocase subunit SecA [K03070; EC 7.4.2.8]
  ftsY (RND59_07010): signal recognition particle-docking protein FtsY [K03110]
  secB (RND59_04690): protein-export chaperone SecB [K03071]
  ffh (RND59_09420): signal recognition particle protein [K03106; EC 3.6.5.4]
  tatE (RND59_06805): twin-arginine translocase subunit TatE [K03116]
  tatB (RND59_06810): Sec-independent protein translocase protein TatB [K03117]
  tatC (RND59_06815): twin-arginine translocase subunit TatC [K03118]
  tssI (RND59_15960): type VI secretion system tip protein TssI/VgrG [K11904]
  tssI (RND59_16835): type VI secretion system tip protein TssI/VgrG [K11904]
  tssI (RND59_17400): type VI secretion system tip protein TssI/VgrG [K11904]
  RND59_07145: type VI secretion system tip protein VgrG [K11904]
  tssI (RND59_08655): type VI secretion system tip protein TssI/VgrG [K11904]
  tssI (RND59_13325): type VI secretion system tip protein TssI/VgrG [K11904]
  RND59_06055: Hcp family type VI secretion system effector [K11903]
  RND59_07150: Hcp family type VI secretion system effector [K11903]
  tssJ (RND59_18020): type VI secretion system lipoprotein TssJ [K11906]
  tssM (RND59_18055): type VI secretion system membrane subunit TssM [K11891]
  icmH (RND59_18030): type IVB secretion system protein IcmH/DotU [K11892]
  tssH (RND59_18035): type VI secretion system ATPase TssH [K11907]

Name of this pathway: Bacterial secretion system - Vibrio ruber
KEGG pathway vru03070
Class: Environmental Information Processing > Membrane transport

Gram-negative bacteria secrete a wide range of proteins whose functions include biogenesis of organelles, such as pilli and flagella, nutrient acquisition, virulence, and efflux of drugs and other toxins. Six distinct secretion systems have been shown to mediate protein export through the inner and outer membranes of Gram-negative bacteria. These pathways are highly conserved throughout the Gram-negative bacterial species. In Gram-positive bacteria, secreted proteins are commonly translocated across the single membrane by the Sec pathway or the two-arginine (Tat) pathway.
